Organism: Verticillium dahliae VdLs.17. Proteins placed by automatic annotation (unreviewed entries).

Sub-pathway: D-ribose 5-phosphate from beta-D-ribopyranose
Step 2 of 2: ribokinase (EC 2.7.1.15). Genes: VDAG_00671 (G2WQM9), VDAG_08080 (G2XD48)
  D-ribose + ATP = D-ribose 5-phosphate + ADP + H(+) [RHEA:13697]

Pathway: D-ribose degradation (carbohydrate metabolism) in Verticillium dahliae VdLs.17.
